Glycine biosynthesis in Cryobacterium psychrophilum

Class: Amino-acid biosynthesis. Proteins placed by automatic annotation (unreviewed entries).

Sub-pathway: glycine from L-serine
Step 1 of 1: glycine hydroxymethyltransferase (EC 2.1.2.1). Genes: glyA (E3T53_01480, A0A4Y8KR29)
  (6R)-5,10-methylene-5,6,7,8-tetrahydrofolate + glycine + H2O = (6S)-5,6,7,8-tetrahydrofolate + L-serine [RHEA:15481]
